GMP biosynthesis via salvage pathway in Oceaniradius stylonematis

Class: Purine metabolism. Proteins placed by automatic annotation (unreviewed entries).

Sub-pathway: GMP from guanine
Step 1 of 1: hypoxanthine phosphoribosyltransferase (EC 2.4.2.8); xanthine phosphoribosyltransferase (EC 2.4.2.22). Genes: gpt (DEM25_012860, A0A3A8ABW0)
  GMP + diphosphate = guanine + 5-phospho-alpha-D-ribose 1-diphosphate [RHEA:25424]
  IMP + diphosphate = hypoxanthine + 5-phospho-alpha-D-ribose 1-diphosphate [RHEA:17973]
  XMP + diphosphate = xanthine + 5-phospho-alpha-D-ribose 1-diphosphate [RHEA:10800]
